MapMan bin: Chromatin organisation > organelle machinery
Species: Magnolia biondii
Database: MapMan bin assignment (PLAZA 5.0)
Identifier: 12.6
Parent bin: Chromatin organisation
Child terms with annotated genes: Chromatin organisation > organelle machinery > SWI-B chromatin-remodeling complexes (1); Chromatin organisation > organelle machinery > plastid nucleoid-associated activities (3)

Chromatin organisation > organelle machinery > SWI-B chromatin-remodeling complexes (1):
- MBI16_g19912_MAGBIO

Chromatin organisation > organelle machinery > plastid nucleoid-associated activities (3):
- MBI17_g07069_MAGBIO
- MBI10_g13027_MAGBIO
- MBI03_g11904_MAGBIO
